L-arabinose degradation via L-ribulose in Sphingobacterium puteale

Class: Carbohydrate degradation. Proteins placed by automatic annotation (unreviewed entries).

Sub-pathway: D-xylulose 5-phosphate from L-arabinose (bacterial route)
Step 1 of 3: L-arabinose isomerase (EC 5.3.1.4). Genes: araA (D7322_01245, A0A420W425)
  beta-L-arabinopyranose = L-ribulose [RHEA:14821]
Step 2 of 3: ribulokinase (EC 2.7.1.16). Genes: D7322_01255 (A0A420W509)
  L-ribulose + ATP = L-ribulose 5-phosphate + ADP + H(+) [RHEA:22072]
